Organism: Coffea canephora. Proteins placed by automatic annotation (unreviewed entries).

Member: glutamate synthase (NADH) (EC 1.4.1.14). Genes: GSCOC_T00019999001 (A0A068U993)
  2 L-glutamate + NAD(+) = L-glutamine + 2-oxoglutarate + NADH + H(+) [RHEA:13753]
Other members. Genes: GSCOC_T00028964001 (A0A068UML7)

Pathway: nitrogen metabolism (energy metabolism) in Coffea canephora.
